Organism: Syncephalastrum racemosum. Proteins placed by automatic annotation (unreviewed entries).

Other members. Genes: BCR43DRAFT_457252 (A0A1X2HGE7), BCR43DRAFT_542136 (A0A1X2HPK9), BCR43DRAFT_542140 (A0A1X2HPQ8)

Pathway: cellulose degradation (glycan metabolism) in Syncephalastrum racemosum.
